MapMan bin: Lipid metabolism > lipid degradation > phospholipase activities > phospholipase C activities
Species: Brachypodium distachyon
Database: MapMan bin assignment (PLAZA 5.0)
Identifier: 5.7.2.3
Parent bin: Lipid metabolism > lipid degradation > phospholipase activities
Child terms with annotated genes: Lipid metabolism > lipid degradation > phospholipase activities > phospholipase C activities > phospholipase C (nPLC) (4)

Lipid metabolism > lipid degradation > phospholipase activities > phospholipase C activities > phospholipase C (nPLC) (4):
- LOC100821862 (non-specific phospholipase C4)
- LOC100841924 (non-specific phospholipase C2)
- LOC100825386 (non-specific phospholipase C1)
- LOC100827970 (non-specific phospholipase C6)
